Organism: Cellulomonas persica. Proteins placed by automatic annotation (unreviewed entries).

Sub-pathway: UMP from uracil
Step 1 of 1: uracil phosphoribosyltransferase (EC 2.4.2.9). Genes: upp (CPE01_21130, A0A510UZ80)
  UMP + diphosphate = 5-phospho-alpha-D-ribose 1-diphosphate + uracil [RHEA:13017]

Pathway: UMP biosynthesis via salvage pathway (pyrimidine metabolism) in Cellulomonas persica.
